# Lipid metabolism > glycerolipid biosynthesis > phosphatidate > plastidial phosphatidate biosynthesis > glycerol-3-phosphate acyltransferase (ATS1)

Organism: Quercus lobata
Source: MapMan bin assignment (PLAZA 5.0)

Genes assigned to this bin (1):
- QL12p001672

Identifier: 5.2.1.1.2
Parent bin: Lipid metabolism > glycerolipid biosynthesis > phosphatidate > plastidial phosphatidate biosynthesis
